Protein lipoylation via exogenous pathway in Bordetella genomosp. 4

Class: Protein modification. Proteins placed by automatic annotation (unreviewed entries).

Other members. Genes: CAL20_11875 (A0A261U2G6)
